A KEGG organism pathway
Organism: Methanobrevibacter smithii (Prokaryotes > Archaea > Methanobacteriota > Methanobrevibacter)
The steps and any description are KEGG's general ones. This genome's genes are matched to them by orthology.

## Reaction sequence 1 (genes listed for only part of it)
1. Acetyl-CoA <=> Acetoacetyl-CoA. 2 Acetyl-CoA <=> CoA + Acetoacetyl-CoA (R00238, EC 2.3.1.9). Catalysed by acetyl-CoA C-acetyltransferase: Msm_1562.
2. Acetoacetyl-CoA + Acetyl-CoA => (S)-3-Hydroxy-3-methylglutaryl-CoA. (S)-3-Hydroxy-3-methylglutaryl-CoA + CoA <=> Acetyl-CoA + H2O + Acetoacetyl-CoA (R01978, EC 2.3.3.10). Catalysed by hydroxymethylglutaryl-CoA synthase: Msm_1561.
3. (S)-3-Hydroxy-3-methylglutaryl-CoA => (R)-Mevalonate. (R)-Mevalonate + CoA + 2 NADP+ <=> (S)-3-Hydroxy-3-methylglutaryl-CoA + 2 NADPH + 2 H+ (R02082, EC 1.1.1.34). Catalysed by hydroxymethylglutaryl-CoA reductase (NADPH): Msm_0227.
4. (R)-Mevalonate => (R)-5-Phosphomevalonate. ATP + (R)-Mevalonate <=> ADP + (R)-5-Phosphomevalonate (R02245, EC 2.7.1.36). Catalysed by mevalonate kinase: Msm_1439.
5. (R)-5-Phosphomevalonate => trans-Anhydromevalonate 5-phosphate. (R)-5-Phosphomevalonate <=> trans-Anhydromevalonate 5-phosphate + H2O (R12894, EC 4.2.1.182). Catalysed by phosphomecalonate degydratase small subunit: Msm_1155; phosphomecalonate degydratase large subunit: Msm_1192.
6. trans-Anhydromevalonate 5-phosphate => Isopentenyl phosphate. trans-Anhydromevalonate 5-phosphate <=> Isopentenyl phosphate + CO2 (R12895, EC 4.1.1.126). Catalysed by flavin prenyltransferase: Msm_0237; anhydromevalonate phosphate decarboxylase: Msm_1286.
7. From the product of step 3: (R)-Mevalonate => (R)-Mevalonate 3-phosphate. Reaction R10779. No gene is listed for this step.
8. (R)-Mevalonate 3-phosphate => (R)-Mevalonate 3,5-bisphosphate. Reaction R10780. No gene is listed for this step.
9. (R)-Mevalonate 3,5-bisphosphate => Isopentenyl phosphate. Reaction R10781. No gene is listed for this step.
10. Isopentenyl phosphate => Isopentenyl diphosphate. ATP + Isopentenyl phosphate <=> ADP + Isopentenyl diphosphate (R10093, EC 2.7.4.26). Catalysed by isopentenyl phosphate kinase: Msm_1440.
11. Isopentenyl diphosphate <=> Dimethylallyl diphosphate (R01123, EC 5.3.3.2). Catalysed by isopentenyl-diphosphate Delta-isomerase: Msm_1441.

## Reaction sequence 2
1. Dimethylallyl diphosphate + Isopentenyl diphosphate => Geranyl diphosphate. Dimethylallyl diphosphate + Isopentenyl diphosphate <=> Diphosphate + Geranyl diphosphate (R01658, EC 2.5.1.1). Catalysed by geranylgeranyl diphosphate synthase, type I: Msm_1443.
2. Geranyl diphosphate + Isopentenyl diphosphate => trans,trans-Farnesyl diphosphate. Geranyl diphosphate + Isopentenyl diphosphate <=> Diphosphate + trans,trans-Farnesyl diphosphate (R02003, EC 2.5.1.10). Catalysed by geranylgeranyl diphosphate synthase, type I: Msm_1443.
3. trans,trans-Farnesyl diphosphate + Isopentenyl diphosphate => Geranylgeranyl diphosphate. trans,trans-Farnesyl diphosphate + Isopentenyl diphosphate <=> Diphosphate + Geranylgeranyl diphosphate (R02061, EC 2.5.1.29). Catalysed by geranylgeranyl diphosphate synthase, type I: Msm_1443.

## Further reactions
* Geranylgeranyl diphosphate => tritrans,heptacis-Undecaprenyl diphosphate. Geranylgeranyl diphosphate + 7 Isopentenyl diphosphate <=> 7 Diphosphate + tritrans,heptacis-Undecaprenyl diphosphate (R09730, EC 2.5.1.89). Catalysed by tritrans,polycis-undecaprenyl-diphosphate synthase [geranylgeranyl-diphosphate specific]: Msm_0096.

## Compounds on the reference map, across all species
Pyruvate; Acetyl-CoA; D-Glyceraldehyde 3-phosphate; Isopentenyl diphosphate; Dimethylallyl diphosphate; Acetoacetyl-CoA; Geranyl diphosphate; Geranylgeranyl diphosphate; (S)-3-Hydroxy-3-methylglutaryl-CoA; (R)-Mevalonate; trans,trans-Farnesyl diphosphate; (R)-5-Phosphomevalonate; (2E,6E)-Farnesol; (R)-5-Diphosphomevalonate; all-trans-Hexaprenyl diphosphate; cis-1,4-Polyisoprene; 2-trans,6-trans-Farnesal; all-trans-Nonaprenyl diphosphate; all-trans-Octaprenyl diphosphate; all-trans-Heptaprenyl diphosphate; Protein C-terminal S-farnesyl-L-cysteine; di-trans,poly-cis-Undecaprenyl diphosphate; Protein C-terminal S-farnesyl-L-cysteine methyl ester; Phytyl diphosphate; ditrans,polycis-Polyprenyl diphosphate; Polyprenol; 2-C-Methyl-D-erythritol 4-phosphate; 4-(Cytidine 5'-diphospho)-2-C-methyl-D-erythritol; 2-Phospho-4-(cytidine 5'-diphospho)-2-C-methyl-D-erythritol; 1-Deoxy-D-xylulose 5-phosphate; 2-C-Methyl-D-erythritol 2,4-cyclodiphosphate; 1-Hydroxy-2-methyl-2-butenyl 4-diphosphate; Isoprene; 2-cis,6-trans-Farnesyl diphosphate; all-trans-Decaprenyl diphosphate; trans,octacis-Decaprenyl diphosphate; Farnesylcysteine; 2-cis,6-cis-Farnesyl diphosphate; tritrans,heptacis-Undecaprenyl diphosphate; trans,polycis-Polyprenyl diphosphate; S-Farnesyl protein; trans,trans-Farnesyl phosphate; Isopentenyl phosphate; (R)-Mevalonate 3-phosphate; (R)-Mevalonate 3,5-bisphosphate; trans-Anhydromevalonate 5-phosphate

Name of this pathway: Terpenoid backbone biosynthesis - Methanobrevibacter smithii
KEGG pathway msi00900
Class: Metabolism > Metabolism of terpenoids and polyketides

Terpenoids, also known as isoprenoids, are a large class of natural products consisting of isoprene (C5) units. There are two biosynthetic pathways, the mevalonate pathway and the non-mevalonate pathway or the MEP/DOXP pathway, for the terpenoid building blocks: isopentenyl diphosphate (IPP) and dimethylallyl diphosphate (DMAPP). The action of prenyltransferases then generates higher-order building blocks: geranyl diphosphate (GPP), farsenyl diphosphate (FPP), and geranylgeranyl diphosphate (GGPP), which are the precursors of monoterpenoids (C10), sesquiterpenoids (C15), and diterpenoids (C20), respectively. Condensation of these building blocks gives rise to the precursors of sterols (C30) and carotenoids (C40). The MEP/DOXP pathway is absent in higher animals and fungi, but in green plants the MEP/DOXP and mevalonate pathways co-exist in separate cellular compartments. The MEP/DOXP pathway, operating in the plastids, is responsible for the formation of essential oil monoterpenes and linalyl acetate, some sesquiterpenes, diterpenes, and carotenoids and phytol. The mevalonate pathway, operating in the cytosol, gives rise to triterpenes, sterols, and most sesquiterpenes.

## Modules complete in this genome
* C10-C20 isoprenoid biosynthesis, bacteria (M00364)
* C10-C20 isoprenoid biosynthesis, archaea (M00365)
* C5 isoprenoid biosynthesis, mevalonate pathway, archaea (M00849)

## Related pathways
* Glycolysis / Gluconeogenesis; Cysteine and methionine metabolism
